Pathway: Carbon fixation pathways in prokaryotes - Nonomuraea gerenzanensis
KEGG pathway ngn00720
Organism: Nonomuraea gerenzanensis (Prokaryotes > Bacteria > Actinomycetota > Nonomuraea)
Genes are placed on KEGG's reference pathway by orthology. The organism may not use every step.
Only part of this genome's gene assignments is listed here.
Class: Metabolism > Energy metabolism

Phosphate acetyltransferase-acetate kinase pathway, acetyl-CoA => acetate (module M00579, complete in this genome):
Step 1: Acetyl-CoA <=> Acetyl phosphate. Acetyl-CoA + Orthophosphate <=> CoA + Acetyl phosphate (R00230, EC 2.3.1.8). Catalysed by phosphate acetyltransferase: pta (LCN96_31640).
Step 2: Acetyl phosphate <=> Acetate. ATP + Acetate <=> ADP + Acetyl phosphate (R00315, EC 2.7.2.1). Catalysed by acetate kinase: LCN96_21270, LCN96_31645.

Reductive citrate cycle (Arnon-Buchanan cycle) (module M00173, partly present):
Step 1: Acetyl-CoA => Pyruvate. 2 Reduced ferredoxin + Acetyl-CoA + CO2 + 2 H+ <=> 2 Oxidized ferredoxin + Pyruvate + CoA (R01196, EC 1.2.7.11). Catalysed by 2-oxoglutarate/2-oxoacid ferredoxin oxidoreductase subunit alpha: LCN96_02670; 2-oxoglutarate/2-oxoacid ferredoxin oxidoreductase subunit beta: LCN96_02665.
Step 2: Pyruvate => Phosphoenolpyruvate. ATP + Pyruvate + H2O <=> AMP + Phosphoenolpyruvate + Orthophosphate (R00199, EC 2.7.9.2). Catalysed by pyruvate, water dikinase: LCN96_15210. Alternatively: ATP + Pyruvate + Orthophosphate <=> AMP + Phosphoenolpyruvate + Diphosphate (R00206, EC 2.7.9.1). Catalysed by pyruvate, orthophosphate dikinase: ppdK (LCN96_12655).
Step 3: Phosphoenolpyruvate => Oxaloacetate. Orthophosphate + Oxaloacetate <=> H2O + Phosphoenolpyruvate + CO2 (R00345, EC 4.1.1.31). Catalysed by phosphoenolpyruvate carboxylase: LCN96_06245.
Step 4: Oxaloacetate => (S)-Malate. (S)-Malate + NAD+ <=> Oxaloacetate + NADH + H+ (R00342, EC 1.1.1.37). Catalysed by malate dehydrogenase: LCN96_05535.
Step 5: (S)-Malate <=> Fumarate. (S)-Malate <=> Fumarate + H2O (R01082, EC 4.2.1.2). Catalysed by fumarate hydratase, class I: LCN96_50020; fumarate hydratase, class II: LCN96_50045.
Step 6: Fumarate <=> Succinate. Quinone + Succinate <=> Hydroquinone + Fumarate (R02164, EC 1.3.5.1). Catalysed by succinate dehydrogenase flavoprotein subunit: LCN96_32600, LCN96_49815, LCN96_49850; succinate dehydrogenase iron-sulfur subunit: LCN96_49810, LCN96_49855; succinate dehydrogenase cytochrome b subunit: LCN96_49820; succinate dehydrogenase flavoprotein subunit: frdA (LCN96_39825); succinate dehydrogenase iron-sulfur subunit: sdhB (LCN96_39820); succinate dehydrogenase subunit C: LCN96_39815; succinate dehydrogenase subunit D: LCN96_39810.
Step 7: Succinate => Succinyl-CoA. ATP + Succinate + CoA <=> ADP + Orthophosphate + Succinyl-CoA (R00405, EC 6.2.1.5). Catalysed by succinyl-CoA synthetase alpha subunit: sucD (LCN96_05420), sucD (LCN96_12555); succinyl-CoA synthetase beta subunit: sucC (LCN96_05415), sucC (LCN96_12550).
Step 8: Succinyl-CoA => 2-Oxoglutarate. 2 Reduced ferredoxin + Succinyl-CoA + CO2 + 2 H+ <=> 2 Oxidized ferredoxin + 2-Oxoglutarate + CoA (R01197, EC 1.2.7.11, 1.2.7.3). Catalysed by 2-oxoglutarate/2-oxoacid ferredoxin oxidoreductase subunit alpha: LCN96_02670; 2-oxoglutarate/2-oxoacid ferredoxin oxidoreductase subunit beta: LCN96_02665.
Step 9: 2-Oxoglutarate => Isocitrate. Isocitrate + NADP+ <=> 2-Oxoglutarate + CO2 + NADPH + H+ (R00267, EC 1.1.1.42). Catalysed by isocitrate dehydrogenase: LCN96_05510.
Step 10: Isocitrate => cis-Aconitate. Isocitrate <=> cis-Aconitate + H2O (R01900, EC 4.2.1.3). Catalysed by aconitate hydratase: acnA (LCN96_41360).
Step 11: cis-Aconitate => Citrate. Citrate <=> cis-Aconitate + H2O (R01325, EC 4.2.1.3). Catalysed by aconitate hydratase: acnA.
Step 12: Citrate => (3S)-Citryl-CoA. Reaction R01322.
Step 13: (3S)-Citryl-CoA => Oxaloacetate + Acetyl-CoA. Reaction R00354.

Further reactions:
- Acetyl-CoA => Malonyl-CoA. ATP + Acetyl-CoA + HCO3- <=> ADP + Orthophosphate + Malonyl-CoA (R00742, EC 6.4.1.2). Catalysed by acetyl-CoA carboxylase, biotin carboxylase subunit: LCN96_42590; acetyl-CoA carboxylase biotin carboxyl carrier protein: accB (LCN96_42595).
- (S)-Methylmalonyl-CoA => (R)-Methylmalonyl-CoA. (R)-Methylmalonyl-CoA <=> (S)-Methylmalonyl-CoA (R02765, EC 5.1.99.1). Catalysed by methylmalonyl-CoA/ethylmalonyl-CoA epimerase: mce (LCN96_09095), LCN96_44050.
- (R)-Methylmalonyl-CoA <=> Succinyl-CoA (R00833, EC 5.4.99.2). Catalysed by methylmalonyl-CoA mutase: LCN96_19740, scpA (LCN96_19745).
- Acetoacetyl-CoA => Acetyl-CoA. 2 Acetyl-CoA <=> CoA + Acetoacetyl-CoA (R00238, EC 2.3.1.9). Catalysed by acetyl-CoA C-acetyltransferase: LCN96_04410, LCN96_07200, LCN96_09100, LCN96_11000, LCN96_28095, LCN96_45020, LCN96_48485, LCN96_48715, LCN96_50335.
- 5,10-Methylenetetrahydrofolate => 5-Methyltetrahydrofolate. 5-Methyltetrahydrofolate + NAD+ <=> 5,10-Methylenetetrahydrofolate + NADH + H+ (R07168, EC 1.5.1.54). Catalysed by methylenetetrahydrofolate reductase (NADH): metF (LCN96_18015).
- Acetate => Acetyl-CoA. ATP + Acetate + CoA <=> AMP + Diphosphate + Acetyl-CoA (R00235, EC 6.2.1.1). Catalysed by acetyl-CoA synthetase: acs (LCN96_01835), LCN96_10410, LCN96_13465.

Modules complete in this genome:
- Phosphate acetyltransferase-acetate kinase pathway, acetyl-CoA => acetate (M00579)
